MapMan bin: RNA biosynthesis > RNA polymerase II-dependent transcription > transcription initiation > TATA box-binding protein (TBP) regulation > NC2 regulator heterodimer > component beta
Species: Medicago truncatula
Database: MapMan bin assignment (PLAZA 5.0)
Identifier: 15.3.3.6.1.2
Parent bin: RNA biosynthesis > RNA polymerase II-dependent transcription > transcription initiation > TATA box-binding protein (TBP) regulation > NC2 regulator heterodimer

Genes assigned to this bin (2):
- Medtr4g112380
- Medtr2g056000
